Protein modification > phosphorylation > CMGC protein kinase superfamily > CK-II protein kinase heterodimer > catalytic subunit alpha
Beta vulgaris, MapMan bin assignment (PLAZA 5.0)

Identifier: 18.4.3.9.1
Parent bin: Protein modification > phosphorylation > CMGC protein kinase superfamily > CK-II protein kinase heterodimer

Genes assigned to this bin (2):
- EL10Ac6g15637
- EL10Ac6g15649
